Organism: Selaginella moellendorffii
Source: MapMan bin assignment (PLAZA 5.0)

Genes assigned to this bin (1):
- SMO367G0352

MapMan bin: Phytohormone action > brassinosteroid > conjugation and degradation > brassinosteroid acyltransferase (PIZZA)
Identifier: 11.3.3.4
Parent bin: Phytohormone action > brassinosteroid > conjugation and degradation
